Lipoprotein biosynthesis (N-acyl transfer) in Streptomonospora salina

Class: Protein modification. Proteins placed by automatic annotation (unreviewed entries).

Member: apolipoprotein N-acyltransferase (EC 2.3.1.269). Genes: lnt (HNR25_000141, A0A841E754)
  N-terminal S-1,2-diacyl-sn-glyceryl-L-cysteinyl-[lipoprotein] + a glycerophospholipid = N-acyl-S-1,2-diacyl-sn-glyceryl-L-cysteinyl-[lipoprotein] + a 2-acyl-sn-glycero-3-phospholipid + H(+) [RHEA:48228]
